Erythritol degradation in Qipengyuania nanhaisediminis

Class: Carbohydrate metabolism. Proteins placed by automatic annotation (unreviewed entries).

Member: L-erythrulose-1-phosphate isomerase (EC 5.3.1.33). Genes: tpiA (SAMN04488060_1429, A0A1I5MKR9)
  L-erythrulose 1-phosphate = D-erythrulose 4-phosphate [RHEA:49588]
